Pathway: Flagellar assembly - Chitinophaga pollutisoli
KEGG pathway cpol02040
Organism: Chitinophaga pollutisoli (Prokaryotes > Bacteria > Bacteroidota > Chitinophaga)
Genes are placed on KEGG's reference pathway by orthology. The organism may not use every step.
Only part of this genome's gene assignments is listed here.
Class: Cellular Processes > Cell motility

## Genes
rpoN (WJU16_13985): RNA polymerase sigma-54 factor [K03092]
